Isopentenyl diphosphate biosynthesis via mevalonate pathway in Leptobrachium leishanense

Class: Isoprenoid biosynthesis. Proteins placed by automatic annotation (unreviewed entries).

Sub-pathway: isopentenyl diphosphate from (R)-mevalonate
Step 1 of 3: mevalonate kinase (EC 2.7.1.36). Genes: MVK (A0A8C5LLR4)
  (R)-mevalonate + ATP = (R)-5-phosphomevalonate + ADP + H(+) [RHEA:17065]
Step 2 of 3: phosphomevalonate kinase (EC 2.7.4.2). Genes: PMVK (A0A8C5WLY8)
  (R)-5-phosphomevalonate + ATP = (R)-5-diphosphomevalonate + ADP [RHEA:16341]
